F0F1-type ATP synthase (mitochondrial) in Brachypodium distachyon

Organism: Brachypodium distachyon. PlantSEED functional roles with their genes and reactions; genes were assigned by protein similarity to curated Arabidopsis enzymes.

ATP synthase beta chain (EC 3.6.3.14)
  genes: Bradi2g17290.1, Bradi2g46790.1
  ADP [inside] + Phosphate [inside] + 4 H+ [outside] <=> H2O [inside] + ATP [inside] + 3 H+ [inside]
ATP synthase delta' chain (EC 3.6.3.14)
  genes: Bradi1g27040.1
  ADP [inside] + Phosphate [inside] + 4 H+ [outside] <=> H2O [inside] + ATP [inside] + 3 H+ [inside]
ATP synthase epsilon chain (EC 3.6.3.14)
  genes: Bradi3g19060.1
  ADP [inside] + Phosphate [inside] + 4 H+ [outside] <=> H2O [inside] + ATP [inside] + 3 H+ [inside]
ATP synthase gamma chain (EC 3.6.3.14)
  genes: Bradi3g24730.1
  ADP [inside] + Phosphate [inside] + 4 H+ [outside] <=> H2O [inside] + ATP [inside] + 3 H+ [inside]

Class: Energy; Nucleic acids